Organism: Mus musculus (translated from human by orthology)

Regulation collected from pathway and interaction resources:
- E2f4 (Transcription factor E2F4) regulates transcription of [this gene product] [HTRIdb; PMID 17531812]
- Foxp3 (Forkhead box protein P3) regulates transcription of [this gene product] [HTRIdb; PMID 20554955]
- Binding partners, no direction known: Slc30a3 [HINT, IntAct; PMID 25657003, 26728129]

Target: Slc30a4
Identifier: O35149
Protein name: Probable proton-coupled zinc antiporter SLC30A4